Lipoprotein biosynthesis (signal peptide cleavage) in Pedobacter caeni

Class: Protein modification. Proteins placed by automatic annotation (unreviewed entries).

Other members. Genes: lspA (SAMN04488522_103323, A0A1M5DPE3), lspA (SAMN04488522_105348, A0A1M5JHN0)
